Organism: Streptomyces luteolifulvus. Proteins placed by automatic annotation (unreviewed entries).

Sub-pathway: glycine from L-serine
Step 1 of 1: glycine hydroxymethyltransferase (EC 2.1.2.1). Genes: glyA (F7R91_24250, A0A6H9UXE6), glyA (F7R91_21975, A0A6H9V037), glyA (F7R91_17320, A0A6H9V0E4), glyA (F7R91_10255, A0A6H9V5A5)
  (6R)-5,10-methylene-5,6,7,8-tetrahydrofolate + glycine + H2O = (6S)-5,6,7,8-tetrahydrofolate + L-serine [RHEA:15481]

Pathway: glycine biosynthesis (amino-acid biosynthesis) in Streptomyces luteolifulvus.
